Regulon: Potri.014G078500 targets
Species: Populus trichocarpa
Database: PlantRegMap
Method: promoter scan with the factor's binding motif, no further support

Genes with the motif in their promoter (703):
Potri.004G121800, Potri.007G043400, Potri.006G102500, Potri.T109800, Potri.012G141700, Potri.018G079800, Potri.018G072900, Potri.005G006400, Potri.012G065600, Potri.014G144400, Potri.010G119400, Potri.001G424900, Potri.018G005800, Potri.008G003800, Potri.011G084300, Potri.005G171000, Potri.T024900, Potri.010G051500, Potri.001G056700, Potri.007G062600, Potri.012G000500, Potri.002G222700, Potri.007G065600, Potri.001G225000, Potri.018G117700,
Potri.012G032900, Potri.007G110800, Potri.004G101700, Potri.T023200, Potri.012G050700, Potri.007G050800, Potri.006G214200, Potri.008G177700, Potri.007G105900, Potri.004G145200, Potri.008G224200, Potri.009G135200, Potri.005G042900, Potri.016G046000, Potri.017G008000, Potri.015G135100, Potri.013G116400, Potri.004G226000, Potri.001G085200, Potri.008G165400, Potri.001G044200, Potri.019G015300, Potri.010G089700, Potri.008G057900, Potri.008G088600,
Potri.018G121000, Potri.016G018700, Potri.017G101800, Potri.001G187500, Potri.005G123800, Potri.004G167500, Potri.012G128600, Potri.002G052800, Potri.014G161600, Potri.003G124800, Potri.015G147000, Potri.010G189800, Potri.018G117600, Potri.016G114700, Potri.012G111200, Potri.011G152000, Potri.002G039000, Potri.002G071400, Potri.016G139500, Potri.009G133200, Potri.007G021900, Potri.001G052400, Potri.001G392800, Potri.014G083300, Potri.002G041400,
Potri.010G158700, Potri.005G066100, Potri.003G101400, Potri.003G010800, Potri.T073500, Potri.004G093900, Potri.001G179200, Potri.001G040100, Potri.009G136600, Potri.010G066400, Potri.002G060200, Potri.005G153300, Potri.008G088100, Potri.010G010600, Potri.004G219600, Potri.003G172400, Potri.009G167000, Potri.001G411700, Potri.009G151500, Potri.018G116700, Potri.002G222100, Potri.015G106400, Potri.005G000500, Potri.004G188200, Potri.009G032000,
Potri.011G130400, Potri.004G050500, Potri.007G088900, Potri.001G164500, Potri.009G062700, Potri.001G301100, Potri.002G186300, Potri.006G145100, Potri.009G129000, Potri.009G045000, Potri.001G220800, Potri.001G168300, Potri.008G198000, Potri.016G131900, Potri.002G170600, Potri.005G201400, Potri.006G237000, Potri.008G209000, Potri.005G232300, Potri.001G164700, Potri.001G233700, Potri.001G205400, Potri.013G131100, Potri.013G074500, Potri.008G083600,
Potri.016G089300, Potri.017G144200, Potri.005G257400, Potri.003G198300, Potri.001G287800, Potri.005G234000, Potri.014G171300, Potri.002G134400, Potri.017G118900, Potri.017G000100, Potri.019G049900, Potri.001G234200, Potri.016G092900, Potri.004G085500, Potri.014G064000, Potri.006G072100, Potri.T009300, Potri.001G444300, Potri.006G117700, Potri.002G037700, Potri.017G081800, Potri.017G134900, Potri.018G017200, Potri.008G061500, Potri.011G017000,
Potri.017G103100, Potri.005G129900, Potri.002G038400, Potri.006G167100, Potri.006G138000, Potri.017G084600, Potri.019G089700, Potri.017G087200, Potri.014G081300, Potri.013G011000, Potri.004G232600, Potri.002G148500, Potri.004G176300, Potri.005G028900, Potri.002G056600, Potri.010G013200, Potri.008G158000, Potri.T155800, Potri.017G103800, Potri.001G361900, Potri.012G057200, Potri.010G116500, Potri.004G227100, Potri.002G100900, Potri.009G070400,
Potri.T138800, Potri.006G165700, Potri.008G099300, Potri.006G057800, Potri.016G074500, Potri.010G198000, Potri.016G051000, Potri.T063500, Potri.010G168300, Potri.002G065300, Potri.006G151000, Potri.005G106300, Potri.016G064300, Potri.014G163200, Potri.015G044500, Potri.001G323800, Potri.014G104000, Potri.T072400, Potri.008G103800, Potri.012G106200, Potri.013G010000, Potri.T110200, Potri.001G211200, Potri.006G040300, Potri.005G153200,
Potri.017G053900, Potri.018G067800, Potri.010G069400, Potri.014G085600, Potri.001G178500, Potri.T162600, Potri.013G028800, Potri.012G097700, Potri.016G049100, Potri.002G041500, Potri.014G166200, Potri.006G233000, Potri.014G061100, Potri.016G132000, Potri.004G091300, Potri.006G180800, Potri.019G129100, Potri.006G057300, Potri.001G128600, Potri.018G113600, Potri.006G008900, Potri.002G034200, Potri.008G015200, Potri.010G204800, Potri.001G062800,
Potri.001G096200, Potri.001G116800, Potri.006G280800, Potri.009G081400, Potri.017G008300, Potri.017G080700, Potri.013G013600, Potri.018G032200, Potri.012G129200, Potri.016G116100, Potri.005G006800, Potri.010G074800, Potri.001G285700, Potri.004G135700, Potri.009G129700, Potri.003G081500, Potri.015G021600, Potri.018G002000, Potri.019G110900, Potri.001G123900, Potri.001G280100, Potri.002G029900, Potri.014G017100, Potri.006G128600, Potri.T087800,
Potri.009G133600, Potri.005G225000, Potri.006G182800, Potri.002G029500, Potri.014G049400, Potri.004G031700, Potri.006G266700, Potri.013G034900, Potri.009G129600, Potri.001G336600, Potri.015G046600, Potri.019G015100, Potri.014G193200, Potri.T076800, Potri.008G136800, Potri.006G070400, Potri.007G062400, Potri.003G105400, Potri.001G009700, Potri.003G130300, Potri.002G207900, Potri.019G070900, Potri.018G013700, Potri.014G114900, Potri.011G083900,
Potri.001G333600, Potri.004G040200, Potri.002G063000, Potri.001G216300, Potri.001G065400, Potri.014G122100, Potri.011G009500, Potri.009G093800, Potri.005G044100, Potri.T050800, Potri.008G158200, Potri.004G179700, Potri.015G131200, Potri.001G105200, Potri.001G279100, Potri.004G168800, Potri.010G152800, Potri.T153900, Potri.001G071100, Potri.001G329700, Potri.009G125100, Potri.007G046000, Potri.001G406800, Potri.008G050700, Potri.004G135800,
Potri.016G040900, Potri.001G313700, Potri.003G011000, Potri.T012100, Potri.001G296500, Potri.010G212300, Potri.005G190900, Potri.002G147500, Potri.005G191000, Potri.001G031800, Potri.004G019200, Potri.008G083700, Potri.014G100300, Potri.001G225100, Potri.005G193400, Potri.006G124900, Potri.014G192700, Potri.011G060800, Potri.001G235300, Potri.001G121400, Potri.T114300, Potri.009G013700, Potri.007G003000, Potri.009G023400, Potri.005G259000,
Potri.001G438400, Potri.006G048800, Potri.006G026700, Potri.005G082900, Potri.001G269500, Potri.001G310700, Potri.002G004600, Potri.006G105200, Potri.T037500, Potri.014G069400, Potri.005G079800, Potri.016G100100, Potri.001G385200, Potri.015G147100, Potri.009G079000, Potri.018G127500, Potri.019G061700, Potri.003G113500, Potri.014G023000, Potri.001G169800, Potri.002G224300, Potri.010G229000, Potri.T074800, Potri.012G002000, Potri.016G058300,
Potri.018G144700, Potri.014G172200, Potri.013G077600, Potri.006G221900, Potri.005G139200, Potri.010G063800, Potri.014G024200, Potri.006G092700, Potri.001G300100, Potri.001G268400, Potri.005G036800, Potri.T095600, Potri.003G077500, Potri.014G180500, Potri.001G039600, Potri.007G090900, Potri.003G057400, Potri.005G093700, Potri.010G166100, Potri.015G008700, Potri.013G103400, Potri.001G290500, Potri.006G116500, Potri.005G236600, Potri.014G022800,
Potri.016G072800, Potri.018G044200, Potri.019G100300, Potri.002G119400, Potri.011G089800, Potri.005G063300, Potri.009G124900, Potri.014G032400, Potri.T014300, Potri.018G027800, Potri.T074200, Potri.010G092700, Potri.005G150000, Potri.018G001300, Potri.008G112700, Potri.006G156000, Potri.004G032200, Potri.013G070600, Potri.008G039000, Potri.009G135300, Potri.015G130100, Potri.001G411800, Potri.010G197900, Potri.010G094100, Potri.008G016100,
Potri.006G135000, Potri.012G020400, Potri.008G115300, Potri.010G086300, Potri.002G054700, Potri.015G131100, Potri.003G006200, Potri.006G083000, Potri.015G012700, Potri.015G087400, Potri.004G194500, Potri.012G059000, Potri.005G001200, Potri.002G044000, Potri.001G321000, Potri.003G165800, Potri.019G130400, Potri.005G149400, Potri.012G021400, Potri.017G078400, Potri.006G044700, Potri.012G120000, Potri.002G070200, Potri.008G167200, Potri.002G079900,
Potri.012G068100, Potri.015G073800, Potri.002G088700, Potri.014G076600, Potri.001G279200, Potri.002G119300, Potri.009G125000, Potri.015G012800, Potri.008G062100, Potri.010G138000, Potri.001G025500, Potri.017G007800, Potri.016G058100, Potri.006G242400, Potri.010G191500, Potri.002G024200, Potri.015G048100, Potri.001G051700, Potri.001G269600, Potri.005G229300, Potri.003G038500, Potri.008G074500, Potri.011G046500, Potri.013G065000, Potri.011G016000,
Potri.001G172100, Potri.013G066600, Potri.009G109300, Potri.002G016900, Potri.015G002200, Potri.016G121600, Potri.014G104600, Potri.005G030000, Potri.010G082700, Potri.001G096700, Potri.011G092500, Potri.005G156400, Potri.005G170800, Potri.009G053100, Potri.001G295200, Potri.009G037700, Potri.014G021000, Potri.016G049900, Potri.008G157900, Potri.009G147200, Potri.002G157700, Potri.003G033000, Potri.001G167900, Potri.009G070300, Potri.001G423000,
Potri.001G350600, Potri.001G138800, Potri.018G149000, Potri.015G074400, Potri.001G426400, Potri.004G185200, Potri.017G048800, Potri.008G125800, Potri.009G128700, Potri.015G083200, Potri.T027700, Potri.005G064400, Potri.002G115400, Potri.006G266800, Potri.002G170500, Potri.001G307700, Potri.015G124700, Potri.016G020900, Potri.011G062400, Potri.002G014800, Potri.010G086200, Potri.014G147400, Potri.006G234300, Potri.016G052900, Potri.002G101400,
Potri.003G197800, Potri.007G110200, Potri.010G195400, Potri.004G116800, Potri.010G237700, Potri.004G187000, Potri.018G086600, Potri.016G115900, Potri.018G120800, Potri.013G077200, Potri.017G134000, Potri.002G065200, Potri.006G189500, Potri.T109400, Potri.004G220300, Potri.003G077700, Potri.010G255600, Potri.010G127000, Potri.003G010600, Potri.018G136700, Potri.006G260100, Potri.005G157300, Potri.011G043400, Potri.014G174800, Potri.019G031600,
Potri.005G203100, Potri.011G110800, Potri.005G039700, Potri.001G108400, Potri.018G011000, Potri.016G083600, Potri.019G105300, Potri.014G159000, Potri.T082300, Potri.015G063400, Potri.006G024100, Potri.001G065500, Potri.003G210000, Potri.002G067000, Potri.008G052600, Potri.016G019900, Potri.015G045300, Potri.007G129700, Potri.001G172400, Potri.009G143400, Potri.003G015400, Potri.002G181000, Potri.004G227200, Potri.001G274500, Potri.002G055000,
Potri.002G082900, Potri.012G108600, Potri.001G441800, Potri.006G044100, Potri.009G031400, Potri.013G006700, Potri.005G201800, Potri.011G139300, Potri.003G063500, Potri.015G027900, Potri.002G046300, Potri.016G097900, Potri.T129100, Potri.012G048800, Potri.008G041800, Potri.010G110000, Potri.014G088400, Potri.004G175200, Potri.017G008800, Potri.001G369600, Potri.013G108600, Potri.T147200, Potri.003G154700, Potri.005G241300, Potri.008G070000,
Potri.010G036100, Potri.001G136500, Potri.004G221100, Potri.014G140200, Potri.002G257100, Potri.003G158200, Potri.007G127900, Potri.005G087500, Potri.010G211000, Potri.018G102400, Potri.013G083200, Potri.008G144800, Potri.001G450100, Potri.014G032500, Potri.007G049000, Potri.003G107500, Potri.010G055400, Potri.004G059500, Potri.006G045700, Potri.002G245300, Potri.001G170500, Potri.001G072600, Potri.006G264100, Potri.003G007300, Potri.001G336300,
Potri.001G048200, Potri.003G136200, Potri.014G053500, Potri.003G216000, Potri.003G188500, Potri.018G055300, Potri.006G260700, Potri.002G188700, Potri.001G116700, Potri.008G097000, Potri.014G161300, Potri.018G151900, Potri.005G160700, Potri.009G042800, Potri.003G161000, Potri.001G352600, Potri.002G147800, Potri.001G094700, Potri.016G009400, Potri.001G217700, Potri.003G148100, Potri.014G071000, Potri.013G001400, Potri.012G053100, Potri.005G250800,
Potri.010G120700, Potri.014G114800, Potri.002G170000, Potri.014G118600, Potri.001G197500, Potri.010G246300, Potri.002G053100, Potri.006G177200, Potri.004G187300, Potri.001G315200, Potri.004G207200, Potri.006G280100, Potri.003G162300, Potri.011G079000, Potri.003G149000, Potri.005G041100, Potri.003G176600, Potri.012G017500, Potri.017G056400, Potri.T170000, Potri.005G092500, Potri.002G097800, Potri.008G195900, Potri.010G171600, Potri.010G039500,
Potri.006G095200, Potri.016G138400, Potri.019G050800, Potri.005G185700, Potri.006G190400, Potri.009G021500, Potri.T146200, Potri.005G087300, Potri.010G193100, Potri.006G024900, Potri.010G082500, Potri.014G098400, Potri.010G140600, Potri.012G017600, Potri.019G086700, Potri.014G013400, Potri.006G066200, Potri.019G106400, Potri.019G030800, Potri.002G097600, Potri.005G095700, Potri.002G088900, Potri.015G097400, Potri.003G181700, Potri.005G021800,
Potri.010G018900, Potri.017G034800, Potri.010G064400, Potri.002G028500, Potri.004G226900, Potri.004G220900, Potri.005G125700, Potri.006G160900, Potri.002G104300, Potri.006G243500, Potri.010G175300, Potri.010G020500, Potri.018G009800, Potri.016G076400, Potri.010G120200, Potri.008G105900, Potri.006G115100, Potri.004G170700, Potri.009G147400, Potri.013G113700, Potri.001G047200, Potri.010G169200, Potri.008G022100, Potri.002G174000, Potri.016G076200,
Potri.003G142100, Potri.010G023800, Potri.014G056000
